DNA replication - Rossellomorea sedimentorum
KEGG pathway rsj03030
Organism: Rossellomorea sedimentorum (Prokaryotes > Bacteria > Bacilli > Rossellomorea)
Projected from a reference pathway through KEGG orthologs, so not all of it need apply to this organism.
Only part of this genome's gene assignments is listed here.
Class: Genetic Information Processing > Replication and repair

[Genes]
- ligA (V1502_01915): DNA ligase (NAD+) [K01972; EC 6.5.1.2]
- dnaG (V1502_14760): DNA primase [K02316; EC 2.7.7.101]
- polA (V1502_15875): DNA polymerase I [K02335; EC 2.7.7.7]
- dnaE (V1502_15960): DNA polymerase III subunit alpha [K02337; EC 2.7.7.7]
- dnaN (V1502_00010): DNA polymerase III subunit beta [K02338; EC 2.7.7.7]
- dnaN (V1502_08525): DNA polymerase III subunit beta [K02338; EC 2.7.7.7]
- holB (V1502_00215): DNA polymerase III subunit delta' [K02341; EC 2.7.7.7]
- dnaX (V1502_00140): DNA polymerase III subunit gamma/tau [K02343; EC 2.7.7.7]
- ssb (V1502_19335): single-strand DNA-binding protein [K03111]
- ssb (V1502_20375): single-strand DNA-binding protein [K03111]
